Fatty acid activation in Gordonia hydrophobica NBRC 16057
Subsystem of EMBL GEMs Gordonia hydrophobica NBRC 16057, a genome-scale metabolic model of Gordonia hydrophobica NBRC 16057. It holds 4 reactions and 9 genes.
The model file names no subsystems; reactions are grouped by the subsystem or pathway that their identifiers have in BiGG, VMH, KEGG or MetaCyc, so a group may be only a fragment of its pathway.

1. Fatty acid  CoA ligase  hexadecanoate, EC 6.2.1.3
   ATP + CoA + Hexadecanoate (n-C16:0) => AMP + Palmitoyl-CoA (n-C16:0CoA) + Diphosphate  (cytosol)
   Genes: WP_066162764.1 or WP_066164021.1 or WP_066166927.1 or WP_066167032.1 or WP_066167916.1 or WP_066169522.1 or WP_066170430.1 or WP_066171343.1

2. Fatty acid  CoA ligase  hexadecenoate
   ATP + CoA + Hexadecenoate (n-C16:1) => AMP + Hexadecenoyl-CoA (n-C16:1CoA) + Diphosphate  (cytosol)
   Genes: WP_066166927.1 or WP_066167916.1 or WP_066170430.1 or WP_066171343.1

3. Fatty acid  CoA ligase  octadecanoate, EC 6.2.1.3
   ATP + CoA + Octadecanoate (n-C18:0) => AMP + Diphosphate + Stearoyl-CoA (n-C18:0CoA)  (cytosol)
   Genes: WP_066164021.1

4. Fatty acid  CoA ligase  octadecenoate
   ATP + CoA + Octadecenoate (n-C18:1) => AMP + Octadecenoyl-CoA (n-C18:1CoA) + Diphosphate  (cytosol)
   Genes: WP_066163032.1 or WP_066166927.1 or WP_066167916.1 or WP_066170430.1 or WP_066171343.1

Genes: WP_066162764.1, WP_066164021.1, WP_066166927.1, WP_066167032.1, WP_066167916.1, WP_066169522.1, WP_066170430.1, WP_066171343.1, WP_066163032.1